Organism: Alkalicoccus saliphilus. Proteins placed by automatic annotation (unreviewed entries).

Sub-pathway: UMP from uracil
Step 1 of 1: uracil phosphoribosyltransferase (EC 2.4.2.9). Genes: upp (C6Y45_17105, A0A2T4U1P6)
  UMP + diphosphate = 5-phospho-alpha-D-ribose 1-diphosphate + uracil [RHEA:13017]

Sub-pathway: UMP from uridine
Step 1 of 1: uridine/cytidine kinase (EC 2.7.1.48). Genes: udk (C6Y45_01440, A0A2T4UB48)
  cytidine + ATP = CMP + ADP + H(+) [RHEA:24674]
  uridine + ATP = UMP + ADP + H(+) [RHEA:16825]

Pathway: UMP biosynthesis via salvage pathway (pyrimidine metabolism) in Alkalicoccus saliphilus.
